Phytohormone action > signalling peptides > CRP (cysteine-rich-peptide) category > EC1-peptide activity
Punica granatum, MapMan bin assignment (PLAZA 5.0)

Identifier: 11.10.2.5
Parent bin: Phytohormone action > signalling peptides > CRP (cysteine-rich-peptide) category
Child terms with annotated genes: Phytohormone action > signalling peptides > CRP (cysteine-rich-peptide) category > EC1-peptide activity > EC1-precursor polypeptide (3)

Phytohormone action > signalling peptides > CRP (cysteine-rich-peptide) category > EC1-peptide activity > EC1-precursor polypeptide (3):
- PGR044G0324
- PGR042G0959
- PGR102G0122
